Clusters of the STRING functional association network
Organism: Oryza nivara

Mixed, incl. KA1 domain/Ssp2, C-terminal, and Calcium-dependent protein kinase activity: A0A0E0FP75, A0A0E0H9C8, A0A0E0I438, A0A0E0IXI7, A0A0E0J6A1
RNA polymerase II, core complex, and RNA polymerase Rpb1, domain 1: A0A0E0FZA5, A0A0E0G052, A0A0E0G1B8, A0A0E0GCG6, A0A0E0GQ58, A0A0E0GR05, A0A0E0GVI9, A0A0E0GZD0, A0A0E0H919, A0A0E0H9V8, A0A0E0HE65, A0A0E0HGJ9, A0A0E0HPV9, A0A0E0HX74, A0A0E0I3I8, A0A0E0I474, A0A0E0IG60, A0A0E0IYN4, A0A0E0J7I4, A0A0E0JB66, rpoC2, rpoC1
RNA polymerase II, core complex, and Transcription elongation factor, TFIIS: A0A0E0G052, A0A0E0G1B8, A0A0E0GCG6, A0A0E0GQ58, A0A0E0GR05, A0A0E0GVI9, A0A0E0H919, A0A0E0H9V8, A0A0E0HE65, A0A0E0HPV9, A0A0E0HX74, A0A0E0I3I8, A0A0E0I474, A0A0E0IG60, A0A0E0IYN4, A0A0E0J7I4, A0A0E0JB66
RNA polymerase II, core complex, and DNA-directed RNA polymerase II subunit Rpb4-like: A0A0E0G052, A0A0E0GCG6, A0A0E0GQ58, A0A0E0H919, A0A0E0H9V8, A0A0E0HE65, A0A0E0HPV9, A0A0E0HX74, A0A0E0I474, A0A0E0IG60, A0A0E0J7I4, A0A0E0JB66
Mixed, incl. tRNA transcription, and RNA polymerase, subunit omega/Rpo6/RPB6: A0A0E0G052, A0A0E0GQ58, A0A0E0HX74, A0A0E0IG60, A0A0E0J7I4
Transcription factor TFIID complex: A0A0E0FL90, A0A0E0FM46, A0A0E0FR08, A0A0E0FR80, A0A0E0FVP7, A0A0E0GAK2, A0A0E0GBQ4, A0A0E0GHX9, A0A0E0GP19, A0A0E0GPH7, A0A0E0GQC3, A0A0E0GR95, A0A0E0H6I8, A0A0E0HD07, A0A0E0HU48, A0A0E0HUA0, A0A0E0IJE5, A0A0E0IJR6, A0A0E0IJX4, A0A0E0JBE2
Transcription factor TFIID complex: A0A0E0FL90, A0A0E0FM46, A0A0E0FR08, A0A0E0FR80, A0A0E0FVP7, A0A0E0GAK2, A0A0E0GP19, A0A0E0GPH7, A0A0E0GQC3, A0A0E0H6I8, A0A0E0HD07, A0A0E0HU48, A0A0E0HUA0, A0A0E0IJE5, A0A0E0IJX4
Transcription factor TFIID complex: A0A0E0FL90, A0A0E0FM46, A0A0E0FR80, A0A0E0FVP7, A0A0E0GAK2, A0A0E0GP19, A0A0E0HD07, A0A0E0HU48, A0A0E0IJE5, A0A0E0IJX4
RNA polymerase II preinitiation complex assembly: A0A0E0FM46, A0A0E0FR80, A0A0E0HD07, A0A0E0HU48, A0A0E0IJE5
Mixed, incl. PPM-type phosphatase, divalent cation binding, and Plant lipid transfer protein / seed storage protein / trypsin-alpha amylase inhibitor domain family: A0A0E0FF30, A0A0E0FIB2, A0A0E0HPY1, A0A0E0IVT3, A0A0E0J2Z3
RNA polymerase III complex, and RNA Polymerase I Transcription Initiation: A0A0E0FI08, A0A0E0FI51, A0A0E0FML1, A0A0E0FNV4, A0A0E0FR68, A0A0E0FWT1, A0A0E0GB59, A0A0E0GCG8, A0A0E0GI51, A0A0E0GL64, A0A0E0GNX8, A0A0E0GQG6, A0A0E0GSN9, A0A0E0GW79, A0A0E0GWF4, A0A0E0GZC7, A0A0E0H2D4, A0A0E0H2I4, A0A0E0HCA2, A0A0E0HI55, A0A0E0HKT4, A0A0E0HTF3, A0A0E0HUR7, A0A0E0I085, A0A0E0I088, A0A0E0I0P7, A0A0E0I3J0, A0A0E0I3M7, A0A0E0I3Y5, A0A0E0I535, A0A0E0I9H1, A0A0E0IC43, A0A0E0IDV6, A0A0E0IEF6, A0A0E0IF09, A0A0E0IUN2, A0A0E0IZQ6, A0A0E0J492, A0A0E0J763, A0A0E0J7P9, rpoB-2
RNA polymerase III complex, and Transcription factor TFIIIB complex: A0A0E0FI08, A0A0E0FI51, A0A0E0FNV4, A0A0E0FR68, A0A0E0FWT1, A0A0E0GB59, A0A0E0GCG8, A0A0E0GI51, A0A0E0GNX8, A0A0E0GQG6, A0A0E0GW79, A0A0E0GWF4, A0A0E0GZC7, A0A0E0H2D4, A0A0E0H2I4, A0A0E0HCA2, A0A0E0HI55, A0A0E0HKT4, A0A0E0I085, A0A0E0I088, A0A0E0I0P7, A0A0E0I3J0, A0A0E0I3M7, A0A0E0I3Y5, A0A0E0I535, A0A0E0I9H1, A0A0E0IC43, A0A0E0IDV6, A0A0E0IF09, A0A0E0IZQ6, A0A0E0J7P9, rpoB-2
RNA polymerase III complex: A0A0E0FNV4, A0A0E0FR68, A0A0E0FWT1, A0A0E0GB59, A0A0E0GCG8, A0A0E0GI51, A0A0E0GNX8, A0A0E0GQG6, A0A0E0GW79, A0A0E0GWF4, A0A0E0GZC7, A0A0E0H2D4, A0A0E0H2I4, A0A0E0HCA2, A0A0E0HI55, A0A0E0HKT4, A0A0E0I085, A0A0E0I088, A0A0E0I0P7, A0A0E0I3M7, A0A0E0I9H1, A0A0E0IDV6, A0A0E0IZQ6, A0A0E0J7P9
RNA polymerase III complex: A0A0E0FNV4, A0A0E0FR68, A0A0E0FWT1, A0A0E0GB59, A0A0E0GCG8, A0A0E0GI51, A0A0E0GNX8, A0A0E0GW79, A0A0E0H2D4, A0A0E0H2I4, A0A0E0HCA2, A0A0E0HI55, A0A0E0I085, A0A0E0I0P7, A0A0E0I9H1, A0A0E0J7P9
RNA polymerase III complex: A0A0E0FR68, A0A0E0FWT1, A0A0E0GB59, A0A0E0GI51, A0A0E0GNX8, A0A0E0H2I4, A0A0E0HI55, A0A0E0I085, A0A0E0I0P7, A0A0E0I9H1, A0A0E0J7P9
RNA polymerase III complex: A0A0E0FR68, A0A0E0FWT1, A0A0E0GB59, A0A0E0GNX8, A0A0E0H2I4, A0A0E0I9H1
RNA polymerase I complex, and RNA polymerase III, subunit Rpc25: A0A0E0GQG6, A0A0E0GWF4, A0A0E0HKT4, A0A0E0I088, A0A0E0I3M7, A0A0E0IDV6, A0A0E0IZQ6
Mixed, incl. RPA43, OB domain, and RNA polymerase Rpb1, domain 3: A0A0E0FI08, A0A0E0I3Y5, A0A0E0I535, A0A0E0IC43, rpoB-2
Mixed, incl. RPA43, OB domain, and RNA polymerase I preinitiation complex assembly: A0A0E0GSN9, A0A0E0HTF3, A0A0E0IEF6, A0A0E0IUN2, A0A0E0J492
Mixed, incl. Mitogen-activated protein (MAP) kinase, conserved site, and Calcium-dependent protein kinase activity: A0A0E0FJV7, A0A0E0FQM5, A0A0E0GHN8, A0A0E0GZR7, A0A0E0I4Q4, A0A0E0I747
siRNA-mediated gene silencing, and RNA polymerase Rpb2, domain 4: A0A0E0FMK5, A0A0E0FU43, A0A0E0H4M5, A0A0E0H6E1, A0A0E0I7N8, A0A0E0ING2
Mixed, incl. Core mediator complex, and Positive regulation of flavonoid biosynthetic process: A0A0E0FFT3, A0A0E0FRS6, A0A0E0FXE3, A0A0E0G106, A0A0E0G380, A0A0E0G5A5, A0A0E0GCR9, A0A0E0H716, A0A0E0HGF6, MED6, MED6-2, A0A0E0HMY7, A0A0E0HSP2, A0A0E0HV03, A0A0E0HX04, A0A0E0HYC6, A0A0E0I726, A0A0E0IAE3, A0A0E0IDG0, A0A0E0IFX2, A0A0E0IM12, MED10, A0A0E0IWK7, A0A0E0IYC6, A0A0E0J3D5, A0A0E0J7D7
Mixed, incl. Core mediator complex, and Mediator of RNA polymerase II transcription subunit 22: A0A0E0FFT3, A0A0E0FXE3, A0A0E0G106, A0A0E0G380, A0A0E0G5A5, A0A0E0GCR9, A0A0E0H716, MED6, MED6-2, A0A0E0HV03, A0A0E0HX04, A0A0E0HYC6, A0A0E0I726, A0A0E0IAE3, A0A0E0IDG0, A0A0E0IFX2, A0A0E0IM12, MED10, A0A0E0IWK7, A0A0E0IYC6, A0A0E0J3D5
Core mediator complex, and Mediator of RNA polymerase II transcription subunit 22: A0A0E0FFT3, A0A0E0G106, A0A0E0G380, A0A0E0G5A5, A0A0E0GCR9, A0A0E0H716, MED6, MED6-2, A0A0E0HX04, A0A0E0I726, A0A0E0IAE3, A0A0E0IDG0, A0A0E0IFX2, A0A0E0IM12, MED10, A0A0E0IWK7
Core mediator complex, and Mediator complex: A0A0E0G380, A0A0E0G5A5, A0A0E0GCR9, A0A0E0H716, MED6-2, A0A0E0I726, A0A0E0IDG0, A0A0E0IFX2, A0A0E0IM12, MED10, A0A0E0IWK7
Mediator complex, subunit Med7/Med21-like, and Mediator of RNA polymerase II transcription subunit 22: A0A0E0G380, A0A0E0H716, A0A0E0I726, A0A0E0IDG0, MED10
Regulation of DNA-templated transcription, elongation, and CTD phosphatase Fcp1: A0A0E0FG56, A0A0E0FHA5, A0A0E0FHJ4, A0A0E0FI33, A0A0E0FM20, A0A0E0FNX5, A0A0E0FSK2, A0A0E0FVX9, A0A0E0FXS7, A0A0E0FZ19, A0A0E0G0P9, A0A0E0G0R4, A0A0E0G4K6, A0A0E0G5M9, A0A0E0G8Q0, A0A0E0GA90, A0A0E0GB19, A0A0E0GE18, A0A0E0GK56, A0A0E0GME0, A0A0E0GRF2, A0A0E0GTZ7, A0A0E0GZ69, A0A0E0H1M9, A0A0E0H360, A0A0E0H3F6, A0A0E0HAF8, A0A0E0HDV4, A0A0E0HDW2, A0A0E0HFQ9, A0A0E0HGB2, A0A0E0HMK4, A0A0E0HP44, A0A0E0HSG4, A0A0E0HVZ5, A0A0E0HYR9, A0A0E0I0I6, A0A0E0I371, A0A0E0I4F0, A0A0E0I4H6, A0A0E0I6I6, A0A0E0I7C9, A0A0E0I7E1, A0A0E0ICT9, A0A0E0IH80, A0A0E0IHI8, A0A0E0IKW6, A0A0E0IVA4, A0A0E0IWS4, A0A0E0J060, A0A0E0J2H0, A0A0E0J538, A0A0E0J9U4, A0A0E0JA20, A0A0E0JAF7, A0A0E0JBI1
Transcription elongation factor complex, and CTD phosphatase Fcp1: A0A0E0FG56, A0A0E0FHA5, A0A0E0FHJ4, A0A0E0FI33, A0A0E0FM20, A0A0E0FNX5, A0A0E0FSK2, A0A0E0FVX9, A0A0E0FXS7, A0A0E0FZ19, A0A0E0G0P9, A0A0E0G0R4, A0A0E0G4K6, A0A0E0G5M9, A0A0E0G8Q0, A0A0E0GA90, A0A0E0GB19, A0A0E0GE18, A0A0E0GK56, A0A0E0GME0, A0A0E0GRF2, A0A0E0GTZ7, A0A0E0GZ69, A0A0E0H1M9, A0A0E0H360, A0A0E0H3F6, A0A0E0HAF8, A0A0E0HDV4, A0A0E0HDW2, A0A0E0HGB2, A0A0E0HMK4, A0A0E0HP44, A0A0E0HSG4, A0A0E0HVZ5, A0A0E0HYR9, A0A0E0I0I6, A0A0E0I4F0, A0A0E0I4H6, A0A0E0I6I6, A0A0E0I7E1, A0A0E0IH80, A0A0E0IHI8, A0A0E0IKW6, A0A0E0IVA4, A0A0E0J060, A0A0E0J2H0, A0A0E0J538, A0A0E0J9U4, A0A0E0JA20, A0A0E0JAF7, A0A0E0JBI1
Transcription elongation factor complex, and CTD phosphatase Fcp1: A0A0E0FG56, A0A0E0FHA5, A0A0E0FHJ4, A0A0E0FI33, A0A0E0FM20, A0A0E0FNX5, A0A0E0FVX9, A0A0E0FXS7, A0A0E0FZ19, A0A0E0G0P9, A0A0E0G0R4, A0A0E0G4K6, A0A0E0G8Q0, A0A0E0GA90, A0A0E0GB19, A0A0E0GE18, A0A0E0GK56, A0A0E0GME0, A0A0E0GRF2, A0A0E0GTZ7, A0A0E0GZ69, A0A0E0H1M9, A0A0E0H360, A0A0E0H3F6, A0A0E0HAF8, A0A0E0HDV4, A0A0E0HGB2, A0A0E0HMK4, A0A0E0HP44, A0A0E0HSG4, A0A0E0I0I6, A0A0E0I4F0, A0A0E0I4H6, A0A0E0I7E1, A0A0E0IH80, A0A0E0IHI8, A0A0E0IKW6, A0A0E0IVA4, A0A0E0J060, A0A0E0J2H0, A0A0E0J538, A0A0E0J9U4, A0A0E0JA20, A0A0E0JAF7, A0A0E0JBI1
Transcription elongation factor complex, and CTD phosphatase Fcp1: A0A0E0FG56, A0A0E0FHA5, A0A0E0FI33, A0A0E0FM20, A0A0E0FNX5, A0A0E0FXS7, A0A0E0FZ19, A0A0E0G0P9, A0A0E0G0R4, A0A0E0G4K6, A0A0E0G8Q0, A0A0E0GA90, A0A0E0GB19, A0A0E0GK56, A0A0E0GRF2, A0A0E0GTZ7, A0A0E0GZ69, A0A0E0H1M9, A0A0E0H360, A0A0E0H3F6, A0A0E0HAF8, A0A0E0HGB2, A0A0E0HMK4, A0A0E0HSG4, A0A0E0I0I6, A0A0E0I4H6, A0A0E0I7E1, A0A0E0IH80, A0A0E0IHI8, A0A0E0IVA4, A0A0E0J060, A0A0E0J2H0, A0A0E0J538, A0A0E0J9U4, A0A0E0JA20, A0A0E0JAF7, A0A0E0JBI1
Transcription elongation factor complex, and Regulation of DNA-templated transcription, elongation: A0A0E0FG56, A0A0E0FHA5, A0A0E0FM20, A0A0E0FNX5, A0A0E0FXS7, A0A0E0G0R4, A0A0E0G4K6, A0A0E0G8Q0, A0A0E0GA90, A0A0E0GB19, A0A0E0GK56, A0A0E0GRF2, A0A0E0GTZ7, A0A0E0GZ69, A0A0E0H1M9, A0A0E0H360, A0A0E0HAF8, A0A0E0HGB2, A0A0E0HMK4, A0A0E0HSG4, A0A0E0I0I6, A0A0E0I4H6, A0A0E0I7E1, A0A0E0IH80, A0A0E0IHI8, A0A0E0J538, A0A0E0J9U4, A0A0E0JA20, A0A0E0JBI1
Transcription elongation factor complex, and RNA polymerase II-specific DNA-binding transcription factor binding: A0A0E0FG56, A0A0E0FHA5, A0A0E0FNX5, A0A0E0FXS7, A0A0E0G4K6, A0A0E0GB19, A0A0E0GK56, A0A0E0GRF2, A0A0E0GTZ7, A0A0E0GZ69, A0A0E0H1M9, A0A0E0H360, A0A0E0HAF8, A0A0E0HGB2, A0A0E0HSG4, A0A0E0I0I6, A0A0E0I4H6, A0A0E0I7E1, A0A0E0IH80, A0A0E0IHI8, A0A0E0J538, A0A0E0J9U4, A0A0E0JBI1
Transcription elongation factor complex: A0A0E0FG56, A0A0E0FHA5, A0A0E0FNX5, A0A0E0FXS7, A0A0E0GB19, A0A0E0GK56, A0A0E0GRF2, A0A0E0GTZ7, A0A0E0GZ69, A0A0E0HAF8, A0A0E0HGB2, A0A0E0HSG4, A0A0E0I0I6, A0A0E0I7E1, A0A0E0IHI8, A0A0E0J538, A0A0E0J9U4, A0A0E0JBI1
Transcription elongation factor complex: A0A0E0FG56, A0A0E0FHA5, A0A0E0FNX5, A0A0E0FXS7, A0A0E0GRF2, A0A0E0GZ69, A0A0E0HAF8, A0A0E0HGB2, A0A0E0I0I6, A0A0E0I7E1, A0A0E0J538, A0A0E0J9U4, A0A0E0JBI1
Cdc73/Paf1 complex: A0A0E0FNX5, A0A0E0GRF2, A0A0E0I0I6, A0A0E0I7E1, A0A0E0JBI1
Histone chaperone RTT106/FACT complex subunit SPT16-like, middle domain, and SH2 domain superfamily: A0A0E0FG56, A0A0E0FHA5, A0A0E0FXS7, A0A0E0GZ69, A0A0E0HGB2
Mixed, incl. Sulfite exporter TauE/SafE, and Probable metalloprotease EGY1-like: A0A0E0FQV0, A0A0E0FU94, A0A0E0FY78, A0A0E0FZM7, A0A0E0G2W0, A0A0E0G899, A0A0E0GT14, A0A0E0GT57, A0A0E0GUS5, A0A0E0HT37, A0A0E0IBE1, A0A0E0IYE4, A0A0E0IYE5
Probable metalloprotease EGY1-like, and Sulfite exporter TauE/SafE: A0A0E0FQV0, A0A0E0FU94, A0A0E0GT14, A0A0E0GUS5, A0A0E0IBE1, A0A0E0IYE5
Mixed, incl. COP9 signalosome, and Universal stress protein A family: A0A0E0FF25, A0A0E0FHU4, A0A0E0FJ99, A0A0E0FK46, A0A0E0FKQ6, A0A0E0FLR8, A0A0E0FNN7, A0A0E0FQU5, A0A0E0FQV4, A0A0E0FR00, A0A0E0FVR7, A0A0E0FXW2, A0A0E0FZ95, A0A0E0G0Y7, A0A0E0G196, A0A0E0G2A7, A0A0E0G5E2, A0A0E0GD95, A0A0E0GG30, A0A0E0GG50, A0A0E0GI15, A0A0E0GKY7, A0A0E0GM91, A0A0E0GMQ6, A0A0E0GSC3, A0A0E0GUM0, A0A0E0GZQ2, A0A0E0H0W7, A0A0E0H4T6, A0A0E0H6W6, A0A0E0H838, A0A0E0H8G9, A0A0E0H995, A0A0E0HA06, A0A0E0HD74, A0A0E0HFF1, A0A0E0HGH7, A0A0E0HJ83, A0A0E0HKR4, A0A0E0HVP0, A0A0E0I0Z9, A0A0E0I2L0, A0A0E0I3T2, A0A0E0I5K1, A0A0E0I6P7, A0A0E0I9Q4, A0A0E0IBV7, A0A0E0IDX7, A0A0E0IK29, A0A0E0ISC8, A0A0E0IVX7, A0A0E0J5L9, A0A0E0J5P1, A0A0E0J7C1, A0A0E0J844, A0A0E0JC80, A0A0E0JCL9
Mixed, incl. COP9 signalosome, and Universal stress protein A family: A0A0E0FF25, A0A0E0FHU4, A0A0E0FJ99, A0A0E0FK46, A0A0E0FKQ6, A0A0E0FLR8, A0A0E0FNN7, A0A0E0FQV4, A0A0E0FR00, A0A0E0FVR7, A0A0E0FXW2, A0A0E0FZ95, A0A0E0G0Y7, A0A0E0G196, A0A0E0G2A7, A0A0E0G5E2, A0A0E0GD95, A0A0E0GG30, A0A0E0GG50, A0A0E0GI15, A0A0E0GKY7, A0A0E0GM91, A0A0E0GMQ6, A0A0E0GSC3, A0A0E0GUM0, A0A0E0GZQ2, A0A0E0H0W7, A0A0E0H4T6, A0A0E0H6W6, A0A0E0H838, A0A0E0H8G9, A0A0E0HD74, A0A0E0HFF1, A0A0E0HGH7, A0A0E0HJ83, A0A0E0HKR4, A0A0E0I0Z9, A0A0E0I2L0, A0A0E0I3T2, A0A0E0I5K1, A0A0E0I6P7, A0A0E0I9Q4, A0A0E0IBV7, A0A0E0IDX7, A0A0E0IK29, A0A0E0ISC8, A0A0E0IVX7, A0A0E0J5L9, A0A0E0J5P1, A0A0E0J7C1, A0A0E0J844, A0A0E0JCL9
